Organism: Lunatimonas lonarensis. Proteins placed by automatic annotation (unreviewed entries).

Sub-pathway: IMP from 5-formamido-1-(5-phospho-D-ribosyl)imidazole-4-carboxamide
Step 1 of 1: IMP cyclohydrolase (EC 3.5.4.10); phosphoribosylaminoimidazolecarboxamide formyltransferase (EC 2.1.2.3). Genes: purH (ADIS_3885, R7ZNH4)
  IMP + H2O = 5-formamido-1-(5-phospho-D-ribosyl)imidazole-4-carboxamide [RHEA:18445]
  (6R)-10-formyltetrahydrofolate + 5-amino-1-(5-phospho-beta-D-ribosyl)imidazole-4-carboxamide = 5-formamido-1-(5-phospho-D-ribosyl)imidazole-4-carboxamide + (6S)-5,6,7,8-tetrahydrofolate [RHEA:22192]

Sub-pathway: N(1)-(5-phospho-D-ribosyl)glycinamide from 5-phospho-alpha-D-ribose 1-diphosphate
Step 1 of 2: amidophosphoribosyltransferase (EC 2.4.2.14). Genes: ADIS_1821 (R7ZU67)
  5-phospho-beta-D-ribosylamine + L-glutamate + diphosphate = 5-phospho-alpha-D-ribose 1-diphosphate + L-glutamine + H2O [RHEA:14905]
Step 2 of 2: phosphoribosylamine--glycine ligase (EC 6.3.4.13). Genes: purD (ADIS_2601, R7ZS52)
  5-phospho-beta-D-ribosylamine + glycine + ATP = N(1)-(5-phospho-beta-D-ribosyl)glycinamide + ADP + phosphate + H(+) [RHEA:17453]

Sub-pathway: N(2)-formyl-N(1)-(5-phospho-D-ribosyl)glycinamide from N(1)-(5-phospho-D-ribosyl)glycinamide (10-formyl THF route)
Step 1 of 1: phosphoribosylglycinamide formyltransferase 1 (EC 2.1.2.2). Genes: purN (ADIS_3884, R7ZNR3)
  N(1)-(5-phospho-beta-D-ribosyl)glycinamide + (6R)-10-formyltetrahydrofolate = N(2)-formyl-N(1)-(5-phospho-beta-D-ribosyl)glycinamide + (6S)-5,6,7,8-tetrahydrofolate + H(+) [RHEA:15053]

Sub-pathway: 5-amino-1-(5-phospho-D-ribosyl)imidazole from N(2)-formyl-N(1)-(5-phospho-D-ribosyl)glycinamide
Step 2 of 2: phosphoribosylformylglycinamidine cyclo-ligase (EC 6.3.3.1). Genes: ADIS_1037 (R7ZWA9)
  2-formamido-N(1)-(5-O-phospho-beta-D-ribosyl)acetamidine + ATP = 5-amino-1-(5-phospho-beta-D-ribosyl)imidazole + ADP + phosphate + H(+) [RHEA:23032]

Sub-pathway: 5-amino-1-(5-phospho-D-ribosyl)imidazole-4-carboxylate from 5-amino-1-(5-phospho-D-ribosyl)imidazole (N5-CAIR route)
Step 1 of 2: 5-(carboxyamino)imidazole ribonucleotide synthase (EC 6.3.4.18). Genes: purK (ADIS_2723, R7ZRZ1)
  5-amino-1-(5-phospho-beta-D-ribosyl)imidazole + hydrogencarbonate + ATP = 5-carboxyamino-1-(5-phospho-D-ribosyl)imidazole + ADP + phosphate + 2 H(+) [RHEA:19317]
Step 2 of 2: 5-(carboxyamino)imidazole ribonucleotide mutase (EC 5.4.99.18). Genes: purE (ADIS_2724, R7ZS29)
  5-carboxyamino-1-(5-phospho-D-ribosyl)imidazole + H(+) = 5-amino-1-(5-phospho-D-ribosyl)imidazole-4-carboxylate [RHEA:13193]

Sub-pathway: 5-amino-1-(5-phospho-D-ribosyl)imidazole-4-carboxamide from 5-amino-1-(5-phospho-D-ribosyl)imidazole-4-carboxylate
Step 1 of 2: phosphoribosylaminoimidazolesuccinocarboxamide synthase (EC 6.3.2.6). Genes: purC (ADIS_3546, R7ZPH0)
  5-amino-1-(5-phospho-D-ribosyl)imidazole-4-carboxylate + L-aspartate + ATP = (2S)-2-[5-amino-1-(5-phospho-beta-D-ribosyl)imidazole-4-carboxamido]succinate + ADP + phosphate + 2 H(+) [RHEA:22628]
Step 2 of 2: adenylosuccinate lyase (EC 4.3.2.2). Genes: ADIS_4058 (R7ZMW0)
  N(6)-(1,2-dicarboxyethyl)-AMP = fumarate + AMP [RHEA:16853]
  (2S)-2-[5-amino-1-(5-phospho-beta-D-ribosyl)imidazole-4-carboxamido]succinate = 5-amino-1-(5-phospho-beta-D-ribosyl)imidazole-4-carboxamide + fumarate [RHEA:23920]

Sub-pathway: formate from 10-formyl-5,6,7,8-tetrahydrofolate
Step 1 of 1: formyltetrahydrofolate deformylase (EC 3.5.1.10). Genes: purU (ADIS_2474, R7ZSE1)
  (6R)-10-formyltetrahydrofolate + H2O = (6S)-5,6,7,8-tetrahydrofolate + formate + H(+) [RHEA:19833]

Pathway: IMP biosynthesis via de novo pathway (purine metabolism) in Lunatimonas lonarensis.
